Pathway: Glycine, serine and threonine metabolism - Penaeus monodon (black tiger shrimp)
KEGG pathway pmoo00260
Organism: Penaeus monodon (black tiger shrimp) (Eukaryotes > Animals > other Arthropods > Crustaceans)
Derived from the reference map by orthology, which does not show that the pathway is active here.
Class: Metabolism > Amino acid metabolism

Serine is derived from 3-phospho-D-glycerate, an intermediate of glycolysis, and glycine is derived from serine. Threonine is an essential amino acid, which animals cannot synthesize. In bacteria and plants, threonine is derived from aspartate.

Serine biosynthesis, glycerate-3P => serine (module M00020, complete in this genome)
Step 1: 3-Phospho-D-glycerate <=> 3-Phosphonooxypyruvate. 3-Phospho-D-glycerate + NAD+ <=> 3-Phosphonooxypyruvate + NADH + H+ (R01513, EC 1.1.1.95). Catalysed by D-3-phosphoglycerate dehydrogenase / 2-oxoglutarate reductase: 119589790.
Step 2: 3-Phosphonooxypyruvate <=> O-Phospho-L-serine. O-Phospho-L-serine + 2-Oxoglutarate <=> 3-Phosphonooxypyruvate + L-Glutamate (R04173, EC 2.6.1.52). Catalysed by phosphoserine aminotransferase: 119599182.
Step 3: O-Phospho-L-serine => L-Serine. O-Phospho-L-serine + H2O <=> L-Serine + Orthophosphate (R00582, EC 3.1.3.3). Catalysed by phosphoserine phosphatase: 119578613, 119582245.

Betaine metabolism, animals, betaine => glycine (module M00974, complete in this genome)
Step 1: Betaine => N,N-Dimethylglycine. Betaine + L-Homocysteine <=> N,N-Dimethylglycine + L-Methionine (R02821, EC 2.1.1.5). Catalysed by betaine-homocysteine S-methyltransferase: 119577942, 119583518, 119583532.
Step 2: N,N-Dimethylglycine => Sarcosine. N,N-Dimethylglycine + Tetrahydrofolate + Electron-transferring flavoprotein <=> Sarcosine + 5,10-Methylenetetrahydrofolate + Reduced electron-transferring flavoprotein (R01565, EC 1.5.8.4). Catalysed by dimethylglycine dehydrogenase: 119583530.
Step 3: Sarcosine => Glycine. Sarcosine + Tetrahydrofolate + Electron-transferring flavoprotein <=> Glycine + 5,10-Methylenetetrahydrofolate + Reduced electron-transferring flavoprotein (R00611, EC 1.5.8.3). Catalysed by sarcosine dehydrogenase: 119579938, Sardh (119589287).

Cysteine biosynthesis, homocysteine + serine => cysteine (module M00338, complete in this genome)
Step 1: L-Serine + L-Homocysteine => L-Cystathionine. L-Serine + L-Homocysteine <=> L-Cystathionine + H2O (R01290, EC 4.2.1.22). Catalysed by cystathionine beta-synthase: 119591914.
Step 2: L-Cystathionine <=> L-Cysteine. L-Cystathionine + H2O <=> L-Cysteine + Ammonia + 2-Oxobutanoate (R01001, EC 4.4.1.1). Catalysed by cystathionine gamma-lyase: Cth (119596235).

Betaine degradation, bacteria, betaine => pyruvate (module M00975, partly present)
Step 1: Betaine => N,N-Dimethylglycine. Reaction R13016. No gene is listed for this step.
Step 2: N,N-Dimethylglycine => Sarcosine. Reaction R01565 (119583530), as in step 2 of module M00974.
Step 3: Sarcosine => Glycine. Sarcosine + H2O + Oxygen <=> Glycine + Formaldehyde + Hydrogen peroxide (R00610, EC 1.5.3.1). Catalysed by sarcosine oxidase / L-pipecolate oxidase: 119581188, 119586845, 119594184.
Step 4: Glycine <=> L-Serine. 5,10-Methylenetetrahydrofolate + Glycine + H2O <=> Tetrahydrofolate + L-Serine (R00945, EC 2.1.2.1). Catalysed by glycine hydroxymethyltransferase: 119581859, Shmt (119588500).
Step 5: L-Serine => Pyruvate. L-Serine <=> Pyruvate + Ammonia (R00220, EC 4.3.1.17, 4.3.1.19). Catalysed by threonine dehydratase: 119574423; L-serine/L-threonine ammonia-lyase: 119568838, 119568840, 119589161.

Further reactions
Betaine aldehyde => Betaine. Betaine aldehyde + NAD+ + H2O <=> Betaine + NADH + 2 H+ (R02565, EC 1.2.1.8). Catalysed by aldehyde dehydrogenase family 7 member A1: Aldh7A1 (119581904).
Betaine aldehyde => Betaine. Betaine aldehyde + NADP+ + H2O <=> Betaine + NADPH + 2 H+ (R02566, EC 1.2.1.8). Catalysed by aldehyde dehydrogenase family 7 member A1: Aldh7A1.
[Protein]-S8-aminomethyldihydrolipoyllysine + Tetrahydrofolate <=> Dihydrolipoylprotein + 5,10-Methylenetetrahydrofolate + Ammonia (R04125, EC 2.1.2.10). Catalysed by glycine cleavage system T protein (aminomethyltransferase): 119575380.
L-Threonine <=> Glycine. L-Threonine <=> Glycine + Acetaldehyde (R00751, EC 4.1.2.48). Catalysed by threonine aldolase: 119574093, 119576812, 119581623, 119581624.
Glycine => Glyoxylate. Glycine + H2O + Oxygen <=> Glyoxylate + Ammonia + Hydrogen peroxide (R00366, EC 1.4.3.3). Catalysed by D-amino-acid oxidase: 119592050.
Glycine <=> Sarcosine. S-Adenosyl-L-methionine + Glycine <=> S-Adenosyl-L-homocysteine + Sarcosine (R00367, EC 2.1.1.20). Catalysed by glycine N-methyltransferase: 119594178.
Glycine <=> L-2-Amino-3-oxobutanoic acid. Acetyl-CoA + Glycine <=> CoA + L-2-Amino-3-oxobutanoic acid (R00371, EC 2.3.1.29). Catalysed by glycine C-acetyltransferase: Gcat (119576373).
Glycine <=> Glyoxylate. Glycine + 2-Oxoglutarate <=> Glyoxylate + L-Glutamate (R00372, EC 2.6.1.44). Catalysed by alanine-glyoxylate transaminase / (R)-3-amino-2-methylpropionate-pyruvate transaminase: 119579718; alanine-glyoxylate transaminase / serine-glyoxylate transaminase / serine-pyruvate transaminase: Agxt (119592490).
Glycine => 5-Aminolevulinate. Succinyl-CoA + Glycine <=> 5-Aminolevulinate + CoA + CO2 (R00830, EC 2.3.1.37). Catalysed by 5-aminolevulinate synthase: Alas (119578504).
Glycine <=> L-Allothreonine. L-Allothreonine <=> Glycine + Acetaldehyde (R06171, EC 4.1.2.48). Catalysed by threonine aldolase: 119574093, 119576812, 119581623, 119581624.
L-Threonine => 2-Oxobutanoate. L-Threonine <=> 2-Oxobutanoate + Ammonia (R00996, EC 4.3.1.19). Catalysed by threonine dehydratase: 119574423; L-serine/L-threonine ammonia-lyase: 119568838, 119568840, 119589161.
L-Threonine => L-2-Amino-3-oxobutanoic acid. L-Threonine + NAD+ <=> L-2-Amino-3-oxobutanoic acid + NADH + H+ (R01465, EC 1.1.1.103). Catalysed by threonine 3-dehydrogenase: Tdh (119591391).
L-Serine <=> Hydroxypyruvate. L-Serine + Pyruvate <=> Hydroxypyruvate + L-Alanine (R00585, EC 2.6.1.51). Catalysed by alanine-glyoxylate transaminase / serine-glyoxylate transaminase / serine-pyruvate transaminase: Agxt.
L-Serine <=> Glycine. L-Serine + Glyoxylate <=> Hydroxypyruvate + Glycine (R00588, EC 2.6.1.45). Catalysed by alanine-glyoxylate transaminase / serine-glyoxylate transaminase / serine-pyruvate transaminase: Agxt.
L-Serine <=> D-Serine (R00589, EC 5.1.1.18). Catalysed by serine racemase: 119591367, 119591491.
D-Serine <=> Pyruvate. D-Serine <=> Pyruvate + Ammonia (R00221, EC 4.3.1.18). Catalysed by D-serine ammonia-lyase: 119594705.
L-Serine => L-Cysteine. L-Serine + Hydrogen sulfide <=> L-Cysteine + H2O (R00891, EC 4.2.1.22). Catalysed by cystathionine beta-synthase: 119591914.
D-Glycerate <=> Hydroxypyruvate. D-Glycerate + NAD+ <=> Hydroxypyruvate + NADH + H+ (R01388, EC 1.1.1.81). Catalysed by glyoxylate/hydroxypyruvate reductase: 119591578.
D-Glycerate <=> Hydroxypyruvate. D-Glycerate + NADP+ <=> Hydroxypyruvate + NADPH + H+ (R01392, EC 1.1.1.79, 1.1.1.81). Catalysed by glyoxylate/hydroxypyruvate reductase: 119591578.
D-Glycerate => 2-Phospho-D-glycerate. D-Glycerate + ATP <=> 2-Phospho-D-glycerate + ADP (R08572, EC 2.7.1.165). Catalysed by glycerate 2-kinase: 119585680, 119587139.
2-Phospho-D-glycerate <=> 3-Phospho-D-glycerate (R01518, EC 5.4.2.11). Catalysed by 2,3-bisphosphoglycerate-dependent phosphoglycerate mutase: 119590669.

Other genes on the map
ppl (119583001): glycine cleavage system H protein, mitochondrial-like [K02437]

Compounds on the reference map, across all species
CO2; Ammonia; Pyruvate; Glycine; Glyoxylate; L-Aspartate; L-Serine; L-Tryptophan; L-Cysteine; Tetrahydrofolate; 2-Oxobutanoate; Choline; 5,10-Methylenetetrahydrofolate; Hydroxypyruvate; L-Threonine; 3-Phospho-D-glycerate; Sarcosine; D-Glycerate; L-Homoserine; Creatine; 5-Aminolevulinate; L-Aspartate 4-semialdehyde; Methylglyoxal; Betaine aldehyde; Guanidinoacetate; 2-Phospho-D-glycerate; Betaine; D-Serine; 1,3-Diaminopropane; O-Phospho-L-serine; N,N-Dimethylglycine; O-Phospho-L-homoserine; [Protein]-S8-aminomethyldihydrolipoyllysine; Aminoacetone; Lipoylprotein; L-Cystathionine; Phosphatidylserine; Dihydrolipoylprotein; 4-Phospho-L-aspartate; (R)-1-Aminopropan-2-ol; 3-Phosphonooxypyruvate; L-2,4-Diaminobutanoate; L-2-Amino-3-oxobutanoic acid; L-Allothreonine; Ectoine; N(gamma)-Acetyldiaminobutyrate; 5-Hydroxyectoine; N(alpha)-Acetyl-L-2,4-diaminobutyrate

Modules complete in this genome
Serine biosynthesis, glycerate-3P => serine (M00020)
Cysteine biosynthesis, homocysteine + serine => cysteine (M00338)
Betaine metabolism, animals, betaine => glycine (M00974)

Related pathways
Glycolysis / Gluconeogenesis; Citrate cycle (TCA cycle); Purine metabolism; Alanine, aspartate and glutamate metabolism; Cysteine and methionine metabolism; Valine, leucine and isoleucine biosynthesis; Lysine biosynthesis; Arginine and proline metabolism; D-Amino acid metabolism; Glycerophospholipid metabolism; Sphingolipid metabolism; Pyruvate metabolism; Glyoxylate and dicarboxylate metabolism; Propanoate metabolism; Porphyrin metabolism; Sulfur metabolism
